EMBL GEMs Loktanella koreensis DSM 17925: Murein Recycling
Organism: Loktanella koreensis DSM 17925
29 reactions and 26 genes.
The model file names no subsystems; reactions are grouped by the subsystem or pathway that their identifiers have in BiGG, VMH, KEGG or MetaCyc, so a group may be only a fragment of its pathway.

1. Murein D,D-endopeptidase (murein5px4p) (periplasm)
   H2O + Two disacharide linked murein units, pentapeptide crosslinked tetrapeptide (A2pm->D-ala) (middle of chain) → Two linked disacharide pentapeptide and tetrapeptide murein units (uncrosslinked, middle of chain)  (periplasm)
   Genes: WP_089989273.1 or WP_089995850.1

2. Murein D,D-endopeptidase (murein4px4px4p) (periplasm)
   H2O + Three disacharide linked murein units (tetrapeptide crosslinked tetrapeptide (A2pm->D-ala) & tetrapeptide corsslinked tetrapeptide (A2pm->D-ala)) (middle of chain) → Three disacharide linked murein units (tetrapeptide crosslinked tetrapeptide (A2pm->D-ala), one uncrosslinked tetrapaptide) (middle of chain)  (periplasm)
   Genes: WP_089989273.1 or WP_089995850.1

3. Murein lytic transglycosylase (murein4px4p4p) (periplasm)
   Three disacharide linked murein units (tetrapeptide crosslinked tetrapeptide (A2pm->D-ala), one uncrosslinked tetrapaptide) (middle of chain) → N-Acetyl-D-glucosamine(anhydrous)N-Acetylmuramyl-tetrapeptide + Two disacharide linked murein units, tetrapeptide corsslinked tetrapeptide (A2pm->D-ala) (middle of chain)  (periplasm)
   Genes: WP_089991190.1 or WP_089992617.1 or WP_089994311.1 or WP_089995247.1 or WP_089995699.1 or WP_089997195.1

4. N-Acetyl-D-glucosamine(anhydrous)N-Acetylmuramyl-tetrapeptide amidase (periplasm)
   N-Acetyl-D-glucosamine(anhydrous)N-Acetylmuramyl-tetrapeptide + H2O → L-alanine-D-glutamate-meso-2,6-diaminoheptanedioate-D-alanine + N-Acetyl-D-glucosamine(anhydrous)N-Acetylmuramic acid  (periplasm)
   Genes: WP_089989281.1 or WP_089991827.1

5. Tetrapeptide (LalaDgluMdapDala) transport via ABC system (periplasm)
   ATP [cytosol] + H2O [cytosol] + L-alanine-D-glutamate-meso-2,6-diaminoheptanedioate-D-alanine [periplasm] → L-alanine-D-glutamate-meso-2,6-diaminoheptanedioate-D-alanine [cytosol] + ADP [cytosol] + H+ [cytosol] + Phosphate [cytosol]
   Genes: WP_089989298.1 and WP_089989302.1 and WP_089989304.1 and WP_089989307.1 and WP_089989310.1

6. Tetrapeptide L,D-carboxypeptidase
   L-alanine-D-glutamate-meso-2,6-diaminoheptanedioate-D-alanine + H2O → L-alanine-D-glutamate-meso-2,6-diaminoheptanedioate + D-Alanine  (cytosol)

7. L-alanyl-gamma-D-glutamyl-meso-diaminopimelate hydrolase
   L-alanine-D-glutamate-meso-2,6-diaminoheptanedioate + H2O → Meso-2,6-Diaminoheptanedioate + L-alanine-D-glutamate  (cytosol)

8. L-alanyl-gamma-glutamate epimerase, EC 5.1.1.20
   L-alanine-D-glutamate ⇌ L-alanine-L-glutamate  (cytosol)
   Genes: WP_089997156.1

9. L-alanyl-gamma-L-glutamate peptidase, EC 3.4.13.18
   L-alanine-L-glutamate + H2O → L-Alanine + L-Glutamate  (cytosol)

10. UDP-N-acetylmuramate:L-alanyl-gamma-D-glutamyl-meso-diaminopimelate ligase
   L-alanine-D-glutamate-meso-2,6-diaminoheptanedioate + ATP + UDP-N-acetylmuramate → ADP + H+ + Phosphate + UDP-N-acetylmuramoyl-L-alanyl-D-gamma-glutamyl-meso-2,6-diaminopimelate  (cytosol)

11. GlcNAc-anhMurNAc tetrapeptide transport in via proton symport (periplasm)
   N-Acetyl-D-glucosamine(anhydrous)N-Acetylmuramyl-tetrapeptide [periplasm] + H+ [periplasm] → N-Acetyl-D-glucosamine(anhydrous)N-Acetylmuramyl-tetrapeptide [cytosol] + H+ [cytosol]

12. N-Acetyl-D-glucosamine(anhydrous)N-Acetylmuramyl-tetrapeptide amidase
   N-Acetyl-D-glucosamine(anhydrous)N-Acetylmuramyl-tetrapeptide + H2O → L-alanine-D-glutamate-meso-2,6-diaminoheptanedioate-D-alanine + N-Acetyl-D-glucosamine(anhydrous)N-Acetylmuramic acid  (cytosol)
   Genes: WP_089989281.1 or WP_089994728.1

13. N-Acetyl-D-glucosamine(anhydrous)N-Acetylmuramyl beta -1,4-N-acetylglucosaminidase
   N-Acetyl-D-glucosamine(anhydrous)N-Acetylmuramic acid + H2O → N-Acetyl-D-glucosamine + 1,6-anhydrous-N-Acetylmuramate  (cytosol)
   Genes: WP_089990704.1

14. N-acetylglucosamine kinase, EC 2.7.1.59
   N-Acetyl-D-glucosamine + ATP → N-Acetyl-D-glucosamine 6-phosphate + ADP + H+  (cytosol)
   Genes: WP_089989135.1

15. 1,6-anhydrous-N-Acetylmuramate kinase
   1,6-anhydrous-N-Acetylmuramate + ATP + H2O → N-acetylmuramate 6-phosphate + ADP + H+  (cytosol)
   Genes: WP_089991603.1

16. N-Acetyl-D-glucosamine(anhydrous)N-Acetylmuramyl-tetrapeptide beta -1,4-N-acetylglucosaminidase
   N-Acetyl-D-glucosamine(anhydrous)N-Acetylmuramyl-tetrapeptide + H2O → N-Acetyl-D-glucosamine + 1,6-anhydrous-N-Acetylmuramyl-tetrapeptide  (cytosol)
   Genes: WP_089990704.1

17. Anhydrous-N-Acetylmuramyl-tetrapeptide amidase
   1,6-anhydrous-N-Acetylmuramyl-tetrapeptide + H2O → L-alanine-D-glutamate-meso-2,6-diaminoheptanedioate-D-alanine + 1,6-anhydrous-N-Acetylmuramate  (cytosol)
   Genes: WP_089989281.1 or WP_089994728.1

18. Murein D,D-endopeptidase (murein4px4p) (periplasm)
   H2O + Two disacharide linked murein units, tetrapeptide corsslinked tetrapeptide (A2pm->D-ala) (middle of chain) → Two linked disacharide tetrapeptide murein units (uncrosslinked, middle of chain)  (periplasm)
   Genes: WP_089989273.1 or WP_089995850.1

19. Murein lytic transglycosylase (murein4p4p) (periplasm)
   Two linked disacharide tetrapeptide murein units (uncrosslinked, middle of chain) → 2 N-Acetyl-D-glucosamine(anhydrous)N-Acetylmuramyl-tetrapeptide  (periplasm)
   Genes: WP_089991190.1 or WP_089992617.1 or WP_089994311.1 or WP_089995247.1 or WP_089995699.1 or WP_089997195.1

20. Murein L,D-endopeptidase (murein3px3p) (periplasm)
   H2O + Two disacharide linked murein units, tripeptide crosslinked tripeptide (A2pm->A2pm) (middle of chain) → Two linked disacharide tripeptide murein units (uncrosslinked, middle of chain)  (periplasm)
   Genes: WP_089991810.1 or WP_089994404.1 or WP_089995602.1 or WP_089995638.1 or WP_089996954.1 or WP_089996955.1

21. Murein lytic transglycosylase (murein3p3p) (periplasm)
   Two linked disacharide tripeptide murein units (uncrosslinked, middle of chain) → 2 N-Acetyl-D-glucosamine(anhydrous)N-Acetylmuramyl-tripeptide  (periplasm)
   Genes: WP_089991190.1 or WP_089992617.1 or WP_089994311.1 or WP_089995247.1 or WP_089995699.1 or WP_089997195.1

22. N-Acetyl-D-glucosamine(anhydrous)N-Acetylmuramyl-tripeptide amidase (periplasm)
   N-Acetyl-D-glucosamine(anhydrous)N-Acetylmuramyl-tripeptide + H2O → L-alanine-D-glutamate-meso-2,6-diaminoheptanedioate + N-Acetyl-D-glucosamine(anhydrous)N-Acetylmuramic acid  (periplasm)
   Genes: WP_089989281.1 or WP_089991827.1

23. Tripeptide (LalaDgluMdap) transport via ABC system (periplasm)
   ATP [cytosol] + H2O [cytosol] + L-alanine-D-glutamate-meso-2,6-diaminoheptanedioate [periplasm] → L-alanine-D-glutamate-meso-2,6-diaminoheptanedioate [cytosol] + ADP [cytosol] + H+ [cytosol] + Phosphate [cytosol]
   Genes: WP_089989298.1 and WP_089989302.1 and WP_089989304.1 and WP_089989307.1 and WP_089989310.1

24. GlcNAc-anhMurNAc tripeptide transport in via proton symport (periplasm)
   N-Acetyl-D-glucosamine(anhydrous)N-Acetylmuramyl-tripeptide [periplasm] + H+ [periplasm] → N-Acetyl-D-glucosamine(anhydrous)N-Acetylmuramyl-tripeptide [cytosol] + H+ [cytosol]

25. N-Acetyl-D-glucosamine(anhydrous)N-Acetylmuramyl-tripeptide amidase
   N-Acetyl-D-glucosamine(anhydrous)N-Acetylmuramyl-tripeptide + H2O → L-alanine-D-glutamate-meso-2,6-diaminoheptanedioate + N-Acetyl-D-glucosamine(anhydrous)N-Acetylmuramic acid  (cytosol)
   Genes: WP_089989281.1 or WP_089994728.1

26. N-Acetyl-D-glucosamine(anhydrous)N-Acetylmuramyl-tripeptide beta -1,4-N-acetylglucosaminidase
   N-Acetyl-D-glucosamine(anhydrous)N-Acetylmuramyl-tripeptide + H2O → N-Acetyl-D-glucosamine + 1,6-anhydrous-N-Acetylmuramyl-tripeptide  (cytosol)
   Genes: WP_089990704.1

27. Anhydrous-N-Acetylmuramyl-tripeptide amidase
   1,6-anhydrous-N-Acetylmuramyl-tripeptide + H2O → L-alanine-D-glutamate-meso-2,6-diaminoheptanedioate + 1,6-anhydrous-N-Acetylmuramate  (cytosol)
   Genes: WP_089989281.1 or WP_089994728.1

28. Murein L,D-endopeptidase (murein5px3p) (periplasm)
   H2O + Two disacharide linked murein units, pentapeptide corsslinked tripeptide (A2pm->A2pm) (middle of chain) → Two linked disacharide pentapeptide and tripeptide murein units (uncrosslinked, middle of chain)  (periplasm)
   Genes: WP_089991810.1 or WP_089994404.1 or WP_089995602.1 or WP_089995638.1 or WP_089996954.1 or WP_089996955.1

29. Murein lytic transglycosylase (murein4p3p) (periplasm)
   Two linked disacharide tetrapeptide and tripeptide murein units (uncrosslinked, middle of chain) → N-Acetyl-D-glucosamine(anhydrous)N-Acetylmuramyl-tripeptide + N-Acetyl-D-glucosamine(anhydrous)N-Acetylmuramyl-tetrapeptide  (periplasm)
   Genes: WP_089991190.1 or WP_089992617.1 or WP_089994311.1 or WP_089995247.1 or WP_089995699.1 or WP_089997195.1